Organism: Roseinatronobacter thiooxidans. Proteins placed by automatic annotation (unreviewed entries).

Sub-pathway: (R)-pantoate from 3-methyl-2-oxobutanoate
Step 1 of 2: 3-methyl-2-oxobutanoate hydroxymethyltransferase (EC 2.1.2.11). Genes: panB (LY56_01344, A0A2W7QC87)
  (6R)-5,10-methylene-5,6,7,8-tetrahydrofolate + 3-methyl-2-oxobutanoate + H2O = 2-dehydropantoate + (6S)-5,6,7,8-tetrahydrofolate [RHEA:11824]
Step 2 of 2: 2-dehydropantoate 2-reductase (EC 1.1.1.169). Genes: LY56_02678 (A0A2W7Q0C4)
  (R)-pantoate + NADP(+) = 2-dehydropantoate + NADPH + H(+) [RHEA:16233]

Sub-pathway: (R)-pantothenate from (R)-pantoate and beta-alanine
Step 1 of 1: pantoate--beta-alanine ligase (AMP-forming) (EC 6.3.2.1). Genes: panC (LY56_01345, A0A2W7QAV7)
  (R)-pantoate + beta-alanine + ATP = (R)-pantothenate + AMP + diphosphate + H(+) [RHEA:10912]

Pathway: (R)-pantothenate biosynthesis (cofactor biosynthesis) in Roseinatronobacter thiooxidans.
